Organism: Pisum sativum
Source: MapMan bin assignment (PLAZA 5.0)

Genes assigned to this bin (1):
- Psat2g182760

MapMan bin: Protein modification > lipidation > glycophosphatidylinositol (GPI) anchor addition > GPI pre-assembly > GPI N-acetylglucosamine transferase complex > component PIG-P
Identifier: 18.3.4.1.1.4
Parent bin: Protein modification > lipidation > glycophosphatidylinositol (GPI) anchor addition > GPI pre-assembly > GPI N-acetylglucosamine transferase complex
